A KEGG organism pathway
Organism: Notechis scutatus (mainland tiger snake) (Eukaryotes > Animals > Reptiles > Squamata)
Projected from a reference pathway through KEGG orthologs, so not all of it need apply to this organism.

[Genes]
  UBE2R2 (113430527): ubiquitin-conjugating enzyme E2 R2-like [K02207; EC 2.3.2.23]
  CDC34 (113430644): ubiquitin-conjugating enzyme E2 R1-like [K02207; EC 2.3.2.23]
  UBA52 (113425600): ubiquitin-large subunit ribosomal protein L40e [K02927]
  113426803: ubiquitin-large subunit ribosomal protein L40e [K02927]
  RPS27A (113418051): ubiquitin-small subunit ribosomal protein S27Ae [K02977]
  SKP1 (113425249): S-phase kinase-associated protein 1 isoform X1 [K03094]
  TRAF6 (113410230): TNF receptor-associated factor 6 [K03175; EC 2.3.2.27]
  UBA7 (113415706): ubiquitin-like modifier-activating enzyme 7 [K03178; EC 6.2.1.45]
  UBA1 (113422958): ubiquitin-like modifier-activating enzyme 1 [K03178; EC 6.2.1.45]
  CUL1 (113421521): cullin 1 [K03347]
  ANAPC1 (113420292): anaphase-promoting complex subunit 1 [K03348]
  ANAPC2 (113424708): anaphase-promoting complex subunit 2 [K03349]
  CDC27 (113420026): cell division cycle protein 27 homolog isoform X1 [K03350]
  ANAPC4 (113424013): anaphase-promoting complex subunit 4 [K03351]
  ANAPC5 (113424928): anaphase-promoting complex subunit 5 [K03352]
  CDC16 (113411605): cell division cycle protein 16 homolog [K03353]
  ANAPC7 (113425046): anaphase-promoting complex subunit 7 [K03354]
  CDC23 (113415794): cell division cycle protein 23 homolog [K03355]
  ANAPC10 (113412884): anaphase-promoting complex subunit 10 isoform X1 [K03357]
  ANAPC11 (113411998): anaphase-promoting complex subunit 11 [K03358]
  CDC26 (113424856): anaphase-promoting complex subunit CDC26 [K03359]
  FBXW11 (113412746): F-box/WD repeat-containing protein 11 isoform X1 [K03362]
  BTRC (113413247): F-box/WD repeat-containing protein 1A isoform X1 [K03362]
  CDC20 (113418837): cell division cycle protein 20 homolog [K03363]
  113418923: cell division cycle protein 20 homolog [K03363]
  FZR1 (113414228): cell division cycle 20-like protein 1, cofactor of APC complex [K03364]
  RBX1 (113432693): E3 ubiquitin-protein ligase RBX1 [K03868; EC 2.3.2.32]
  CUL3 (113409915): cullin 3 [K03869]
  CUL2 (113415017): cullin 2 [K03870]
  113425918: cullin 2 [K03870]
  VHL (113419361): von Hippel-Lindau disease tumor supressor [K03871]
  ELOC (113429141): elongin-C [K03872]
  ELOB (113418601): elongin-B [K03873]
  113426831: elongin-B [K03873]
  SKP2 (113411381): F-box and leucine-rich repeat protein 1 (S-phase kinase-associated protein 2) [K03875]
  MAP3K1 (113413899): mitogen-activated protein kinase kinase kinase 1 isoform X1 [K04416; EC 2.7.11.25]
  SIAH1 (113417529): E3 ubiquitin-protein ligase SIAH1 [K04506; EC 2.3.2.27]
  113422655: ubiquitin-conjugating enzyme E2 L3-like isoform X1 [K04552; EC 2.3.2.23]
  UBE2L3 (113424800): ubiquitin-conjugating enzyme E2 L3 [K04552; EC 2.3.2.23]
  UBE2J2 (113421293): ubiquitin-conjugating enzyme E2 J2 [K04554; EC 2.3.2.23]
  UBE2G2 (113427356): ubiquitin-conjugating enzyme E2 G2 [K04555; EC 2.3.2.23]
  PRKN (113417048): E3 ubiquitin-protein ligase parkin isoform X1 [K04556; EC 2.3.2.31]
  UBE2K (113417110): ubiquitin-conjugating enzyme E2 K [K04649; EC 2.3.2.23]
  SMURF2 (113419413): E3 ubiquitin-protein ligase SMURF2 [K04678; EC 2.3.2.26]
  SMURF1 (113423627): E3 ubiquitin-protein ligase SMURF1 isoform X1 [K04678; EC 2.3.2.26]
  SOCS1 (113422410): suppressor of cytokine signaling 1 [K04694]
  SOCS3 (113411977): suppressor of cytokine signaling 3 [K04696]
  113418517: suppressor of cytokine signaling 3 [K04696]
  PIAS1 (113425684): E3 SUMO-protein ligase PIAS1 isoform X1 [K04706; EC 2.3.2.-]
  CBLC (113421163): E3 ubiquitin-protein ligase CBL-C [K04707; EC 2.3.2.27]
  CBL (113425728): E3 ubiquitin-protein ligase CBL [K04707; EC 2.3.2.27]
  XIAP (113416733): E3 ubiquitin-protein ligase XIAP isoform X1 [K04725; EC 2.3.2.27]
  WWP2 (113423417): NEDD4-like E3 ubiquitin-protein ligase WWP2 isoform X1 [K05630; EC 2.3.2.26]
  ITCH (113421358): E3 ubiquitin-protein ligase Itchy homolog [K05632; EC 2.3.2.26]
  WWP1 (113426440): NEDD4-like E3 ubiquitin-protein ligase WWP1 [K05633; EC 2.3.2.26]
  MDM2 (113412263): E3 ubiquitin-protein ligase Mdm2 isoform X1 [K06643; EC 2.3.2.27]
  113420607: ubiquitin-conjugating enzyme E2 C-like [K06688; EC 2.3.2.23]
  UBE2C (113431575): ubiquitin-conjugating enzyme E2 C [K06688; EC 2.3.2.23]
  113431744: ubiquitin-conjugating enzyme E2 C-like [K06688; EC 2.3.2.23]
  UBE2D2 (113415252): ubiquitin-conjugating enzyme E2 D2 isoform X1 [K06689; EC 2.3.2.23]
  UBE2D3 (113415348): ubiquitin-conjugating enzyme E2 D3 [K06689; EC 2.3.2.23]
  UBE2D1 (113425062): ubiquitin-conjugating enzyme E2 D1 [K06689; EC 2.3.2.23]
  RHOBTB1 (113416394): Rho-related BTB domain-containing protein 1/2 [K07868]
  RHOBTB2 (113420991): Rho-related BTB domain-containing protein 1/2 [K07868]
  113431234: Rho-related BTB domain-containing protein 1/2 [K07868]
  MID1 (113411697): E3 ubiquitin-protein ligase Midline-1 [K08285; EC 2.3.2.27]
  STUB1 (113420688): E3 ubiquitin-protein ligase CHIP [K09561; EC 2.3.2.27]
  PML (113423215): protein PML isoform X1 [K10054; EC 2.3.2.-]
  113423236: E3 SUMO-protein ligase PML [K10054; EC 2.3.2.-]
  FBXO2 (113427977): F-box protein 2 [K10099]
  DDB2 (113414346): DNA damage-binding protein 2 isoform X1 [K10140]
  COP1 (113413142): E3 ubiquitin-protein ligase COP1 isoform X1 [K10143; EC 2.3.2.27]
  FBXW7 (113412860): F-box and WD-40 domain protein 7 [K10260]
  RRP8 (113426072): F-box and WD-40 domain protein 7 [K10260]
  FBXW8 (113423109): F-box and WD-40 domain protein 8 [K10264]
  FBXO4 (113411405): F-box protein 4 [K10291]
  KLHL13 (113423046): kelch-like protein 13 isoform X1 [K10447]
  KEAP1 (113421534): kelch-like protein 19 [K10456]
  ERCC8 (113413912): DNA excision repair protein ERCC-8 [K10570]
  DET1 (113421475): de-etiolated-1 [K10571]
  UBE2A (113425588): ubiquitin-conjugating enzyme E2 A [K10573; EC 2.3.2.23]
  UBE2B (113425214): ubiquitin-conjugating enzyme E2 B [K10574; EC 2.3.2.23]
  UBE2G1 (113415139): ubiquitin-conjugating enzyme E2 G1 isoform X1 [K10575; EC 2.3.2.23]
  UBE2H (113430926): ubiquitin-conjugating enzyme E2 H [K10576; EC 2.3.2.23]
  UBE2I (113422552): ubiquitin-conjugating enzyme E2 I [K10577]
  UBE2J1 (113411485): ubiquitin-conjugating enzyme E2 J1 [K10578; EC 2.3.2.23]
  UBE2M (113424389): NEDD8-conjugating enzyme Ubc12 [K10579; EC 2.3.2.34]
  113427456: NEDD8-conjugating enzyme Ubc12-like [K10579; EC 2.3.2.34]
  UBE2N (113431464): ubiquitin-conjugating enzyme E2 N [K10580; EC 2.3.2.23]
  UBE2O (113412098): (E3-independent) E2 ubiquitin-conjugating enzyme isoform X1 [K10581; EC 2.3.2.24]
  UBE2QL1 (113415227): ubiquitin-conjugating enzyme E2Q-like protein 1 [K10582; EC 2.3.2.23]
  UBE2Q2 (113423233): ubiquitin-conjugating enzyme E2 Q2 isoform X1 [K10582; EC 2.3.2.23]
  UBE2S (113421785): ubiquitin-conjugating enzyme E2 S isoform X1 [K10583; EC 2.3.2.23]
  113426402: ubiquitin-conjugating enzyme E2 S-like [K10583; EC 2.3.2.23]
  UBE2U (113410927): ubiquitin-conjugating enzyme E2 U [K10584; EC 2.3.2.23]
  UBE2Z (113413470): ubiquitin-conjugating enzyme E2 Z isoform X1 [K10585; EC 2.3.2.23]
  BIRC6 (113420011): baculoviral IAP repeat-containing protein 6 [K10586; EC 2.3.2.23]
  UBE3A (113411656): ubiquitin-protein ligase E3A isoform X1 [K10587; EC 2.3.2.26]
  UBE3B (113423930): ubiquitin-protein ligase E3B [K10588; EC 2.3.2.26]
  UBE3C (113420823): ubiquitin-protein ligase E3C isoform X1 [K10589; EC 2.3.2.26]
  TRIP12 (113410042): E3 ubiquitin-protein ligase TRIP12 isoform X1 [K10590; EC 2.3.2.26]
  HUWE1 (113417737): E3 ubiquitin-protein ligase HUWE1 isoform X1 [K10592; EC 2.3.2.26]
  UBR5 (113427632): E3 ubiquitin-protein ligase UBR5 isoform X1 [K10593; EC 2.3.2.26]
  HERC1 (113421584): probable E3 ubiquitin-protein ligase HERC1 isoform X1 [K10594; EC 2.3.2.26]
  HERC2 (113411659): E3 ubiquitin-protein ligase HERC2 isoform X1 [K10595; EC 2.3.2.26]
  UBE4A (113420880): ubiquitin conjugation factor E4 A isoform X1 [K10596; EC 2.3.2.27]
  UBE4B (113424635): ubiquitin conjugation factor E4 B isoform X1 [K10597; EC 2.3.2.27]
  113429590: pre-mRNA-processing factor 19 [K10599; EC 2.3.2.27]
  113431735: RING finger protein 37-like [K10600; EC 2.3.2.27]
  SYVN1 (113427646): E3 ubiquitin-protein ligase synoviolin [K10601; EC 2.3.2.27]
  NHLRC1 (113413557): E3 ubiquitin-protein ligase NHLRC1 [K10602; EC 2.3.2.27]
  AIRE (113423867): autoimmune regulator [K10603]
  MGRN1 (113422360): E3 ubiquitin-protein ligase MGRN1 isoform X1 [K10604; EC 2.3.2.27]
  FANCL (113418062): E3 ubiquitin-protein ligase FANCL [K10606; EC 2.3.2.27]
  TRIM32 (113430094): E3 ubiquitin-protein ligase TRIM32 [K10607; EC 2.3.2.27]
  TRIM37 (113424682): E3 ubiquitin-protein ligase TRIM37 isoform X1 [K10608; EC 2.3.2.27]
  CUL4B (113416736): cullin 4 [K10609]
  DDB1 (113421916): DNA damage-binding protein 1 [K10610]
  RNF7 (113410095): RING-box protein 2 [K10611]
  CUL5 (113423800): cullin 5 [K10612]
  HERC3 (113415291): probable E3 ubiquitin-protein ligase HERC3 [K10614; EC 2.3.2.26]
  HERC4 (113415403): probable E3 ubiquitin-protein ligase HERC4 [K10615; EC 2.3.2.26]
  SAE1 (113425561): SUMO-activating enzyme subunit 1 isoform X1 [K10684; EC 6.2.1.45]
  UBA2 (113420304): SUMO-activating enzyme subunit 2 [K10685; EC 6.2.1.45]
  UBA3 (113419762): NEDD8-activating enzyme E1 catalytic subunit isoform X1 [K10686; EC 6.2.1.64]
  UBE2F (113415655): NEDD8-conjugating enzyme UBE2F isoform X1 [K10687; EC 2.3.2.34]
  UBE2W (113429125): ubiquitin-conjugating enzyme E2 W isoform X1 [K10688; EC 2.3.2.23, 2.3.2.25]
  UBA6 (113424690): ubiquitin-like modifier-activating enzyme 6 [K10699; EC 6.2.1.45]
  ANAPC13 (113428686): anaphase-promoting complex subunit 13 [K12456]
  NEDD4L (113411357): E3 ubiquitin-protein ligase NEDD4-like isoform X1 [K13305; EC 2.3.2.26]
  113417299: baculoviral IAP repeat-containing protein 3-like [K16060]
  BIRC7 (113422447): baculoviral IAP repeat-containing protein 7 [K16061]
  PIAS2 (113425522): E3 SUMO-protein ligase PIAS2 [K16063; EC 2.3.2.-]
  PIAS3 (113424662): E3 SUMO-protein ligase PIAS3 [K16064; EC 2.3.2.-]
  PIAS4 (113425504): E3 SUMO-protein ligase PIAS4 isoform X1 [K16065; EC 2.3.2.27]
  UBE2E3 (113412434): ubiquitin-conjugating enzyme E2 E3 isoform X1 [K20217; EC 2.3.2.23]
  UBE2E2 (113424108): ubiquitin-conjugating enzyme E2 E2 [K20217; EC 2.3.2.23]
  UBE2E1 (113424111): ubiquitin-conjugating enzyme E2 E1 isoform X1 [K20217; EC 2.3.2.23]
  CBLB (113409774): E3 ubiquitin-protein ligase CBL-B isoform X1 [K22517; EC 2.3.2.27]
  ANAPC16 (113421028): anaphase-promoting complex subunit 16 isoform X1 [K25229]

The pathway described above: Ubiquitin mediated proteolysis - Notechis scutatus (mainland tiger snake)
KEGG pathway nss04120
Class: Genetic Information Processing > Folding, sorting and degradation
